Molybdopterin biosynthesis in Bacillus taeanensis

Class: Cofactor biosynthesis. Proteins placed by automatic annotation (unreviewed entries).

Member: molybdopterin molybdotransferase (EC 2.10.1.1). Genes: DS031_11440 (A0A366XUF1)
  adenylyl-molybdopterin + molybdate = Mo-molybdopterin + AMP + H(+) [RHEA:35047]
Member: GTP 3',8-cyclase (EC 4.1.99.22). Genes: moaA (DS031_01055, A0A366Y0A8)
  GTP + AH2 + S-adenosyl-L-methionine = (8S)-3',8-cyclo-7,8-dihydroguanosine 5'-triphosphate + 5'-deoxyadenosine + L-methionine + A + H(+) [RHEA:49576]
Member: cyclic pyranopterin monophosphate synthase (EC 4.6.1.17). Genes: moaC (DS031_21635, A0A366XS29)
  (8S)-3',8-cyclo-7,8-dihydroguanosine 5'-triphosphate = cyclic pyranopterin phosphate + diphosphate [RHEA:49580]
Other members. Genes: moaD (DS031_11455, A0A366XT27), DS031_00330 (A0A366Y1I0)
